MapMan bin: Chromatin organisation > post-translational histone modification > histone methylation > lysine methylation > histone H3K36 methylation > histone H3K36 methylation reader (EML)
Species: Solanum lycopersicum
Database: MapMan bin assignment (MapMan store resource 539)
Identifier: 12.3.1.1.9.2
Parent bin: Chromatin organisation > post-translational histone modification > histone methylation > lysine methylation > histone H3K36 methylation

Genes assigned to this bin (4):
LOC101055531, LOC101252218, LOC101267780, Solyc06g009900
